Pseudomonas_syringae_pv._aesculi_str._2250_SEED_model (yw595/SEED): Peptidoglycan biosynthesis
Organism: Pseudomonas amygdali pv. aesculi str. 2250
6 reactions and 5 genes.
The model file names no subsystems; reactions are grouped by the subsystem or pathway that their identifiers have in BiGG, VMH, KEGG or MetaCyc, so a group may be only a fragment of its pathway.

1. Undecaprenyl-diphosphate phosphohydrolase (rxn03901), EC 3.6.1.27
   H2O + Bactoprenyl diphosphate → Phosphate + H+ + Undecaprenylphosphate  (cytosol)
   Genes: peg.45

2. UDPMurAc(oyl-L-Ala-D-gamma-Glu-L-Lys-D-Ala-D-Ala):undecaprenyl- (rxn03904), EC 2.7.8.13
   Undecaprenylphosphate + UDP-N-acetylmuramoyl-L-alanyl-D-glutamyl-6-carboxy-L-lysyl-D-alanyl- D-alanine ⇌ UMP + Undecaprenyl-diphospho-N-acetylmuramoyl-L-alanyl-D-glutamyl-meso-2-6-diaminopimeloyl-D-alanyl-D-alanine  (cytosol)
   Genes: peg.927

3. UDPMurAc(oyl-L-Ala-D-gamma-Glu-L-Lys-D-Ala-D-Ala):undecaprenyl- (rxn03903), EC 2.7.8.13
   Undecaprenylphosphate + UDPMurAc(oyl-L-Ala-D-gamma-Glu-L-Lys-D-Ala-D-Ala) ⇌ UMP + MurAc(oyl-L-Ala-D-gamma-Glu-L-Lys-D-Ala-D-Ala)-diphospho- undecaprenol  (cytosol)
   Genes: peg.927

4. UDP-N-acetylglucosamine-N-acetylmuramyl-(pentapeptide)pyrophosphoryl-undecaprenol N-acetylglucosamine transferase (rxn03933), EC 2.4.1.227
   UDP-N-acetylglucosamine + MurAc(oyl-L-Ala-D-gamma-Glu-L-Lys-D-Ala-D-Ala)-diphospho- undecaprenol ⇌ UDP + Undecaprenyl-diphospho-N-acetylmuramoyl-(N-acetylglucosamine)-L-alanyl-gamma-D-glutamyl-L-lysyl-D-alanyl-D-alanine  (cytosol)
   Genes: peg.930

5. Undecaprenyl-diphospho-N-acetylmuramoyl-(N-acetylglucosamine)- (rxn03407), EC 6.3.1.2
   ATP + NH3 + Undecaprenyl-diphospho-N-acetylmuramoyl-(N-acetylglucosamine)-L-alanyl-gamma-D-glutamyl-L-lysyl-D-alanyl-D-alanine → ADP + Phosphate + H+ + Undecaprenyl-diphospho-N-acetylmuramoyl-(N-acetylglucosamine)-L-alanyl-D-isoglutaminyl-L-lysyl-D-alanyl-D-alanine  (cytosol)
   Genes: (peg.734) or (peg.4578)

6. UDP-N-acetylglucosamine-N-acetylmuramyl-(pentapeptide)pyrophosphoryl-undecaprenol N-acetylglucosamine transferase (rxn03408), EC 2.4.1.227
   UDP-N-acetylglucosamine + Undecaprenyl-diphospho-N-acetylmuramoyl-L-alanyl-D-glutamyl-meso-2-6-diaminopimeloyl-D-alanyl-D-alanine ⇌ UDP + Undecaprenyl-diphospho-N-acetylmuramoyl--N-acetylglucosamine-L-ala-D-glu-meso-2-6-diaminopimeloyl-D-ala-D-ala  (cytosol)
   Genes: peg.930